Nmd3
Organism: Mus musculus (translated from human by orthology)
Identifier: Q99L48
Protein name: 60S ribosomal export protein NMD3

Regulation collected from pathway and interaction resources:
Binding partners, no direction known: Xpo1 [HINT, HPRD; PMID 12724356, 19339969]